L-isoleucine biosynthesis in Marininema halotolerans

Class: Amino-acid biosynthesis. Proteins placed by automatic annotation (unreviewed entries).

Sub-pathway: 2-oxobutanoate from L-threonine
Step 1 of 1: threonine ammonia-lyase (EC 4.3.1.19). Genes: ilvA (SAMN05444972_10386, A0A1I6QE89)
  L-threonine = 2-oxobutanoate + NH4(+) [RHEA:22108]

Sub-pathway: L-isoleucine from 2-oxobutanoate
Step 1 of 4: acetolactate synthase (EC 2.2.1.6). Genes: SAMN05444972_106171 (A0A1I6S5Z8), SAMN05444972_106170 (A0A1I6S670)
  2 pyruvate + H(+) = (2S)-2-acetolactate + CO2 [RHEA:25249]
Step 2 of 4: ketol-acid reductoisomerase (NADP(+)) (EC 1.1.1.86); ketol-acid reductoisomerase [NAD(P)(+)] (EC 1.1.1.383). Genes: ilvC (SAMN05444972_106172, A0A1I6S682)
  (2R)-2,3-dihydroxy-3-methylbutanoate + NADP(+) = (2S)-2-acetolactate + NADPH + H(+) [RHEA:22068]
  (2R,3R)-2,3-dihydroxy-3-methylpentanoate + NADP(+) = (S)-2-ethyl-2-hydroxy-3-oxobutanoate + NADPH + H(+) [RHEA:13493]
Step 3 of 4: dihydroxy-acid dehydratase (EC 4.2.1.9). Genes: ilvD (SAMN05444972_106168, A0A1I6S647)
  (2R)-2,3-dihydroxy-3-methylbutanoate = 3-methyl-2-oxobutanoate + H2O [RHEA:24809]
  (2R,3R)-2,3-dihydroxy-3-methylpentanoate = (S)-3-methyl-2-oxopentanoate + H2O [RHEA:27694]
Step 4 of 4: branched-chain-amino-acid transaminase (EC 2.6.1.42). Genes: ilvE (SAMN05444972_11366, A0A1I6U4G9)
  L-isoleucine + 2-oxoglutarate = (S)-3-methyl-2-oxopentanoate + L-glutamate [RHEA:24801]
  L-valine + 2-oxoglutarate = 3-methyl-2-oxobutanoate + L-glutamate [RHEA:24813]
  L-leucine + 2-oxoglutarate = 4-methyl-2-oxopentanoate + L-glutamate [RHEA:18321]
